Propanoate degradation in Sphingobacterium puteale

Class: Organic acid metabolism. Proteins placed by automatic annotation (unreviewed entries).

Member: methylisocitrate lyase (EC 4.1.3.30). Genes: prpB (D7322_04930, A0A420W2W0)
  (2S,3R)-3-hydroxybutane-1,2,3-tricarboxylate = pyruvate + succinate [RHEA:16809]
